A KEGG organism pathway
Organism: Gordonia jinghuaiqii (Prokaryotes > Bacteria > Actinomycetota > Gordonia)
Projected from a reference pathway through KEGG orthologs, so not all of it need apply to this organism.

[Reactions]
Long-chain acyl-CoA + Primary alcohol => Wax ester. Long-chain acyl-CoA + Long-chain alcohol <=> CoA + Wax ester (R13459, EC 2.3.1.75). Catalysed by wax synthase / diacylglycerol O-acyltransferase: H1R19_02605, H1R19_17220, H1R19_18195, H1R19_18545, H1R19_20675, H1R19_22345.
Long-chain acyl-CoA => Long-chain alcohol. Long-chain acyl-CoA + 2 NADPH + 2 H+ <=> Long-chain alcohol + 2 NADP+ + CoA (R10104, EC 1.2.1.84). Catalysed by alcohol-forming fatty acyl-CoA reductase: H1R19_08400.

This pathway is Cutin, suberine and wax biosynthesis - Gordonia jinghuaiqii.
KEGG pathway gji00073
Class: Metabolism > Lipid metabolism
